G2/M DNA damage checkpoint

Organism: Mus musculus
Source: Reactome R-MMU-69473

Inferred computationally, by protein orthology, from the curated human pathway; names of forms and residue numbers follow that pathway's proteins.

Parent pathway: G2/M Checkpoints
Child pathways:
- Chk1/Chk2(Cds1) mediated inactivation of Cyclin B:Cdk1 complex

Steps in order:

Reaction 1: CHEK2 is recruited to DNA DSBs
Reaction: CHEK2 + DNA DNA DSBs:p-MRN:p-S1981,Ac-K3016-ATM:KAT5:K63PolyUb-K14,K16,p-S139-H2AFX,Me2K21-HIST1H4A-Nucleosome:p-5T-MDC1:p-S102-WHSC1:RNF8:Zn2+:SUMO1:p-T4827-HERC2:UBE2N:UBE2V2:RNF168:PIAS4:p-S25,S1778-TP53BP1:p-4S,2T-BRCA1-A complex => DNA DNA DSBs:p-MRN:p-S1981,Ac-K3016-ATM:KAT5:K63PolyUb-K14,K16,p-S139-H2AFX,Me2K21-HIST1H4A-Nucleosome:p-5T-MDC1:p-S102-WHSC1:RNF8:Zn2+:SUMO1:p-T4827-HERC2:UBE2N:UBE2V2:RNF168:PIAS4:p-S25,S1778-TP53BP1:p-4S,2T-BRCA1-A complex:CHEK2
Location: nucleoplasm
Where:
  DNA DNA DSBs:p-MRN:p-S1981,Ac-K3016-ATM:KAT5:K63PolyUb-K14,K16,p-S139-H2AFX,Me2K21-HIST1H4A-Nucleosome:p-5T-MDC1:p-S102-WHSC1:RNF8:Zn2+:SUMO1:p-T4827-HERC2:UBE2N:UBE2V2:RNF168:PIAS4:p-S25,S1778-TP53BP1:p-4S,2T-BRCA1-A complex = complex of DNA DNA DSBs:p-MRN:p-S1981,Ac-K3016-ATM:KAT5:K63PolyUb-K14,K16,p-S139-H2AFX,Me2K21-HIST1H4A-Nucleosome:p-5T-MDC1:p-S102-WHSC1:RNF8:Zn2+:SUMO1:p-T4827-HERC2:UBE2N:UBE2V2:RNF168:PIAS4:p-S25,S1778-TP53BP1, p-4S,2T-BRCA1-A Complex
  DNA DNA DSBs:p-MRN:p-S1981,Ac-K3016-ATM:KAT5:K63PolyUb-K14,K16,p-S139-H2AFX,Me2K21-HIST1H4A-Nucleosome:p-5T-MDC1:p-S102-WHSC1:RNF8:Zn2+:SUMO1:p-T4827-HERC2:UBE2N:UBE2V2:RNF168:PIAS4:p-S25,S1778-TP53BP1 = complex of DNA DSBs:p-MRN:p-S1981,Ac-K3016-ATM:KAT5:K63PolyUb-K14,K16,p-S139-H2AFX,Me2K21-HIST1H4A-Nucleosome:p-5T-MDC1:p-S102-WHSC1:RNF8:Zn2+:SUMO1:p-T4827-HERC2:UBE2N:UBE2V2:RNF168:PIAS4, phospho-Tp53bp1 (Trp53bp1)
  DNA DSBs:p-MRN:p-S1981,Ac-K3016-ATM:KAT5:K63PolyUb-K14,K16,p-S139-H2AFX,Me2K21-HIST1H4A-Nucleosome:p-5T-MDC1:p-S102-WHSC1:RNF8:Zn2+:SUMO1:p-T4827-HERC2:UBE2N:UBE2V2:RNF168:PIAS4 = complex of PIAS4, RNF168, DNA DSBs:p-MRN:p-S1981,Ac-K3016-ATM:KAT5:K63PolyUb-K14,K16,p-S139-H2AFX,Me2K21-HIST1H4A-Nucleosome:p-5T-MDC1:p-S102-WHSC1, RNF8:Zn2+:SUMO1:p-T4827-HERC2:UBE2N:UBE2V2
  DNA DSBs:p-MRN:p-S1981,Ac-K3016-ATM:KAT5:K63PolyUb-K14,K16,p-S139-H2AFX,Me2K21-HIST1H4A-Nucleosome:p-5T-MDC1:p-S102-WHSC1 = complex of DNA DSBs:p-MRN:p-S1981,Ac-K3016-ATM:KAT5:K63PolyUb-K14,K16,p-S139-H2AFX,Me2K21-HIST1H4A-Nucleosome:p-5T-MDC1, p-S102-WHSC1 (Nsd2)
  DNA DSBs:p-MRN:p-S1981,Ac-K3016-ATM:KAT5:K63PolyUb-K14,K16,p-S139-H2AFX,Me2K21-HIST1H4A-Nucleosome:p-5T-MDC1 = complex of p-5T-MDC1, DNA DSBs:p-MRN:p-S1981,Ac-K3016-ATM:KAT5:K63PolyUb-K14,K16,p-S139-H2AFX,Me2K21-HIST1H4A-Nucleosome
  p-5T-MDC1 = complex of 2 phospho-Mdc1 {O-phospho-L-threonine at 4, O-phospho-L-threonine at 699, O-phospho-L-threonine at 719, O-phospho-L-threonine at 752, O-phospho-L-threonine at 765}
  DNA DSBs:p-MRN:p-S1981,Ac-K3016-ATM:KAT5:K63PolyUb-K14,K16,p-S139-H2AFX,Me2K21-HIST1H4A-Nucleosome = complex of DNA DSB:p-MRN:p-S1981,Ac-K3016-ATM:KAT5, K63PolyUb:K14,K16,p-S139-H2AFX,Me2K21-HIST1H4A-Nucleosome
  DNA DSB:p-MRN:p-S1981,Ac-K3016-ATM:KAT5 = complex of Kat5, DNA DSBs:p-MRN, phospho-Atm
  DNA DSBs:p-MRN = complex of DNA double-strand break ends, p-MRN
  p-MRN = complex of RAD50, MRE11A, phospho-Nbn
  phospho-Nbn: with O-phospho-L-serine at 343
  phospho-Atm: with O-phospho-L-serine at 1981, N6-acetyl-L-lysine at 3016
  K63PolyUb:K14,K16,p-S139-H2AFX,Me2K21-HIST1H4A-Nucleosome = complex of 2 H3f4, 2 Histone H2B, 2 H4c11 {N6,N6-dimethyl-L-lysine at 21}, 2 phospho-H2ax {O-phospho-L-serine at 140, ubiquitinylated lysine at 14, ubiquitinylated lysine at 16}
  Histone H2B = any of Homologues of HIST3H2BB, Hist1h2ba (H2bc1), Hist1h2bh (H2bc9), Homologues of HIST1H2BL, Hist2h2bb (H2bc18), Hist1h2bc (H2bc4), Hist2h2be (H2bc21)
  Homologues of HIST3H2BB = any of Hist3h2bb (H2bc26), Hist3h2ba (H2bc27)
  Homologues of HIST1H2BL = any of Hist1h2bf (H2bc7), Hist1h2bb (H2bc3), Hist1h2bk (H2bc12), Hist1h2bp (H2bc22)
  p-S102-WHSC1 (Nsd2): with O-phospho-L-serine at 102
  RNF8:Zn2+:SUMO1:p-T4827-HERC2:UBE2N:UBE2V2 = complex of RNF8:Zn2+:SUMO1:p-T4827-HERC2, UBE2N:UBE2V2
  RNF8:Zn2+:SUMO1:p-T4827-HERC2 = complex of p-T4827,SUMO1-HERC2 (Herc2), RNF8:Zn2+
  p-T4827,SUMO1-HERC2 (Herc2): with sumoylated lysine, O-phospho-L-threonine at 4827
  RNF8:Zn2+ = complex of 2 RNF8, 2 Zn2+
  UBE2N:UBE2V2 = complex of UBE2V2, UBE2N
  phospho-Tp53bp1 (Trp53bp1): with O-phospho-L-serine at 25, O-phospho-L-serine at 1778
  p-4S,2T-BRCA1-A Complex = complex of BABAM1, UIMC1, p-S1387,S1423,S1457,S1524-BRCA1:p-T714,T734-BARD1, Babam2, BRCC3, phospho-Abraxas1
  p-S1387,S1423,S1457,S1524-BRCA1:p-T714,T734-BARD1 = any of K6PolyUb,p-5S-BRCA1:K6PolyUb,p-2T-BARD1, p-S1387,S1423,S1457,S1524-BRCA1:p-T714,T734-BARD1
  K6PolyUb,p-5S-BRCA1:K6PolyUb,p-2T-BARD1 = complex of phospho-Brca1 {ubiquitinylated lysine, O-phospho-L-serine at 1387, O-phospho-L-serine at 1423, O-phospho-L-serine at 1457, O-phospho-L-serine at 1524}, phospho-Bard1 {ubiquitinylated lysine, O-phospho-L-threonine at 714, O-phospho-L-threonine at 734}
  phospho-Abraxas1: with O-phospho-L-serine at 406
  DNA DNA DSBs:p-MRN:p-S1981,Ac-K3016-ATM:KAT5:K63PolyUb-K14,K16,p-S139-H2AFX,Me2K21-HIST1H4A-Nucleosome:p-5T-MDC1:p-S102-WHSC1:RNF8:Zn2+:SUMO1:p-T4827-HERC2:UBE2N:UBE2V2:RNF168:PIAS4:p-S25,S1778-TP53BP1:p-4S,2T-BRCA1-A complex:CHEK2 = complex of CHEK2, DNA DNA DSBs:p-MRN:p-S1981,Ac-K3016-ATM:KAT5:K63PolyUb-K14,K16,p-S139-H2AFX,Me2K21-HIST1H4A-Nucleosome:p-5T-MDC1:p-S102-WHSC1:RNF8:Zn2+:SUMO1:p-T4827-HERC2:UBE2N:UBE2V2:RNF168:PIAS4:p-S25,S1778-TP53BP1:p-4S,2T-BRCA1-A complex
References, PMID: 19001859, 12364621
Follows, from another pathway: Phosphorylation of BRCA1-A complex at multiple sites by ATM (in Recruitment and ATM-mediated phosphorylation of repair and signaling proteins at DNA double strand breaks)
Next: step 2

Reaction 2: Phosphorylation and activation of CHEK2 by ATM
Reaction: ATP + DNA DNA DSBs:p-MRN:p-S1981,Ac-K3016-ATM:KAT5:K63PolyUb-K14,K16,p-S139-H2AFX,Me2K21-HIST1H4A-Nucleosome:p-5T-MDC1:p-S102-WHSC1:RNF8:Zn2+:SUMO1:p-T4827-HERC2:UBE2N:UBE2V2:RNF168:PIAS4:p-S25,S1778-TP53BP1:p-4S,2T-BRCA1-A complex:CHEK2 => p-T68-CHEK2 (Chek2) + ADP + DNA DNA DSBs:p-MRN:p-S1981,Ac-K3016-ATM:KAT5:K63PolyUb-K14,K16,p-S139-H2AFX,Me2K21-HIST1H4A-Nucleosome:p-5T-MDC1:p-S102-WHSC1:RNF8:Zn2+:SUMO1:p-T4827-HERC2:UBE2N:UBE2V2:RNF168:PIAS4:p-S25,S1778-TP53BP1:p-4S,2T-BRCA1-A complex
Location: nucleoplasm
Catalyst: DNA DNA DSBs:p-MRN:p-S1981,Ac-K3016-ATM:KAT5:K63PolyUb-K14,K16,p-S139-H2AFX,Me2K21-HIST1H4A-Nucleosome:p-5T-MDC1:p-S102-WHSC1:RNF8:Zn2+:SUMO1:p-T4827-HERC2:UBE2N:UBE2V2:RNF168:PIAS4:p-S25,S1778-TP53BP1:p-4S,2T-BRCA1-A complex:CHEK2, protein serine/threonine kinase activity (active unit: phospho-Atm) (EC 2.7.11.-)
Where:
  p-T68-CHEK2 (Chek2): with O-phospho-L-threonine at 68
References, PMID: 10973490, 11025670, 12773400, 16150728, 12364621
Next: step 3
Leads on, in another pathway, to: Phosphorylation of CDC25A by CHEK2 (in Ubiquitin-Mediated Degradation of Phosphorylated Cdc25A)

Reaction 3: p-T68-CHEK2 dimerizes
Reaction: 2 p-T68-CHEK2 (Chek2) => p-T68-CHEK2 dimer
Location: nucleoplasm
Where:
  p-T68-CHEK2 dimer = complex of 2 p-T68-CHEK2 (Chek2)
References, PMID: 19782031
Next: step 4

Reaction 4: p-T68-CHEK2 autophosphorylates
Reaction: 3 ATP + p-T68-CHEK2 dimer => 3 ADP + 2 p-S,3T-CHEK2 (Chek2)
Location: nucleoplasm
Catalyst: p-T68-CHEK2 dimer, protein serine/threonine kinase activity (EC 2.7.11.-)
Where:
  p-S,3T-CHEK2 (Chek2): with O-phospho-L-threonine at 68, O-phospho-L-serine at 379, O-phospho-L-threonine at 383, O-phospho-L-threonine at 387
References, PMID: 19782031, 18644861, 11390408
Leads on, in another pathway, to: Phosphorylation of CDC25A by CHEK2 (in Ubiquitin-Mediated Degradation of Phosphorylated Cdc25A); Phosphorylation of Cdc25C at Ser216 by CHEK2 (in Chk1/Chk2(Cds1) mediated inactivation of Cyclin B:Cdk1 complex); CHEK2 phosphorylates TP53 (in Stabilization of p53); Phosphorylation of MDM4 by CHEK2 (in Stabilization of p53); CHEK2 phosphorylates BRCA1 (in Recruitment and ATM-mediated phosphorylation of repair and signaling proteins at DNA double strand breaks)

Reaction 5: Recruitment and activation of Chk1
Reaction: ATP + CHEK1 => ADP + p-S317,S345-CHEK1 (Chek1)
Location: nucleoplasm
Catalyst: ATR:ATRIP, protein serine/threonine kinase activity (active unit: ATR) (EC 2.7.11.-)
Where:
  p-S317,S345-CHEK1 (Chek1): with O-phospho-L-serine at 317, O-phospho-L-serine at 345
  ATR:ATRIP = complex of ATRIP, ATR
References, PMID: 15190204, 15279789, 12781359, 16431910, 11390642, 16360315, 11090622, 15272308, 12766152, 10859163, 10859164
Follows, from another pathway: Recruitment of the 9-1-1 complex to DNA (in Activation of ATR in response to replication stress); Activation of claspin (in Activation of ATR in response to replication stress)
Next: step 7
Leads on, in another pathway, to: CHEK1 phosphorylates CHEK2-phosphorylated CDC25A (in Ubiquitin-Mediated Degradation of Phosphorylated Cdc25A); CHEK1 phosphorylates NEK11 (in Ubiquitin-Mediated Degradation of Phosphorylated Cdc25A); Phosphorylation of CDC25A by CHEK1 (in Ubiquitin-Mediated Degradation of Phosphorylated Cdc25A); Phosphorylation of Cdc25C at Ser 216 by Chk1 (in Activation of ATR in response to replication stress)

Reaction 6: ATR phosphorylates TP53
Reaction: 4 ATP + TP53 Tetramer => 4 ADP + p-S15-TP53 Tetramer
Location: nucleoplasm
Catalyst: ATR:ATRIP:RPA:3' overhanging ssDNA-DSBs:p-MRN:p-S1981,Ac-K3016-ATM:KAT5:BRCA1-C complex:EXO1,DNA2:BLM,WRN:p-S990,Ac-K1249-BRIP1:RAD17:RFC:RAD9:HUS1:RAD1:RHNO1:TOPBP1, protein serine/threonine kinase activity (active unit: ATR:ATRIP) (EC 2.7.11.-)
Where:
  TP53 Tetramer = complex of 4 TP53 (Trp53)
  p-S15-TP53 Tetramer = complex of 4 p-S15-TP53 (Trp53)
  p-S15-TP53 (Trp53): with O-phospho-L-serine at 15
  ATR:ATRIP:RPA:3' overhanging ssDNA-DSBs:p-MRN:p-S1981,Ac-K3016-ATM:KAT5:BRCA1-C complex:EXO1,DNA2:BLM,WRN:p-S990,Ac-K1249-BRIP1:RAD17:RFC:RAD9:HUS1:RAD1:RHNO1:TOPBP1 = complex of TOPBP1, RHNO1, RAD9:HUS1:RAD1, RAD17:RFC, ATR:ATRIP:RPA:3' overhanging ssDNA-DSBs:p-MRN:p-S1981,Ac-K3016-ATM:KAT5:BRCA1-C complex:EXO1,DNA2:BLM,WRN:p-S990,Ac-K1249-BRIP1
  RAD9:HUS1:RAD1 = complex of RAD9, RAD1, HUS1
  RAD9 = any of RAD9A, RAD9B
  RAD17:RFC = complex of RFC3, RFC5, RAD17, RFC2, RFC4
  ATR:ATRIP:RPA:3' overhanging ssDNA-DSBs:p-MRN:p-S1981,Ac-K3016-ATM:KAT5:BRCA1-C complex:EXO1,DNA2:BLM,WRN:p-S990,Ac-K1249-BRIP1 = complex of ATR:ATRIP, RPA:3' overhanging ssDNA-DSBs:p-MRN:p-S1981,Ac-K3016-ATM:KAT5:BRCA1-C complex:EXO1,DNA2:BLM,WRN:p-S990,Ac-K1249-BRIP1
  RPA:3' overhanging ssDNA-DSBs:p-MRN:p-S1981,Ac-K3016-ATM:KAT5:BRCA1-C complex:EXO1,DNA2:BLM,WRN:p-S990,Ac-K1249-BRIP1 = complex of RPA heterotrimer, 3' overhanging ssDNA-DSBs:p-MRN:p-S1981,Ac-K3016-ATM:KAT5:BRCA1-C complex:EXO1,DNA2:BLM,WRN:p-S990,Ac-K1249-BRIP1
  RPA heterotrimer = complex of Rpa2, RPA1, Rpa3
  3' overhanging ssDNA-DSBs:p-MRN:p-S1981,Ac-K3016-ATM:KAT5:BRCA1-C complex:EXO1,DNA2:BLM,WRN:p-S990,Ac-K1249-BRIP1 = complex of EXO1,DNA2:BLM,WRN, p-S990,Ac-K1249-BRIP1 (Brip1), BRCA1-C complex, 3' overhanging ssDNA-DSBs:p-MRN:p-S1981,Ac-K3016-ATM:KAT5
  EXO1,DNA2:BLM,WRN = any of DNA2:BLM:TOP3A:RMI1:RMI2, EXO1:BLM,WRN, DNA2:WRN
  DNA2:BLM:TOP3A:RMI1:RMI2 = complex of Dna2, BLM:TOP3A:RMI1:RMI2
  BLM:TOP3A:RMI1:RMI2 = complex of BLM, TOP3A, RMI2, RMI1
  EXO1:BLM,WRN = complex of BLM,WRN, EXO1
  BLM,WRN = any of BLM, WRN
  DNA2:WRN = complex of Dna2, WRN
  p-S990,Ac-K1249-BRIP1 (Brip1): with O-phospho-L-serine at 990, N6-acetyl-L-lysine at 1249
  BRCA1-C complex = complex of p-S327,T847,T859-RBBP8 homotetramer, p-5S-BRCA1:p-2T-BARD1
  p-S327,T847,T859-RBBP8 homotetramer = complex of 4 phospho-Rbbp8 {O-phospho-L-serine at 327, O-phospho-L-threonine at 847, O-phospho-L-threonine at 859}
  p-5S-BRCA1:p-2T-BARD1 = any of p-5S-BRCA1:p-2T-BARD1, K6PolyUb,p-5S-BRCA1:K6PolyUb,p-2T-BARD1
  3' overhanging ssDNA-DSBs:p-MRN:p-S1981,Ac-K3016-ATM:KAT5 = complex of Kat5, 3' overhanging ssDNA-DSBs:p-MRN, phospho-Atm
  3' overhanging ssDNA-DSBs:p-MRN = complex of 3' overhanging DNA at resected DSB ends, p-MRN
References, PMID: 9925639, 10435622
Follows, from another pathway: ATR activation at DNA DSBs (in Processing of DNA double-strand break ends); TP53 forms homotetramers (in Regulation of TP53 Expression)
Next: step 7
Leads on, in another pathway, to: PLK3 phosphorylates TP53 (in Regulation of TP53 Activity through Phosphorylation); CHEK2 phosphorylates TP53 (in Stabilization of p53)

Reaction 7: CHEK1 phosphorylates TP53
Reaction: 4 ATP + p-S15-TP53 Tetramer => 4 ADP + p-S15,S20-TP53 Tetramer
Location: nucleoplasm
Catalyst: p-S317,S345-CHEK1 (Chek1), protein serine/threonine kinase activity (EC 2.7.11.-)
Where:
  p-S15,S20-TP53 Tetramer = complex of 4 p-S15,S20-TP53 (Trp53)
  p-S15,S20-TP53 (Trp53): with O-phospho-L-serine at 20, O-phospho-L-serine at 15
References, PMID: 10673501
Follows, from another pathway: ATM phosphorylates TP53 at S15 (in Recruitment and ATM-mediated phosphorylation of repair and signaling proteins at DNA double strand breaks); Activation of CHEK1 at resected DNA DSBs (in Processing of DNA double-strand break ends); Dissociation of the COP1-p53 complex (in Autodegradation of the E3 ubiquitin ligase COP1)
Leads on, in another pathway, to: TP53 binds the complex of JMY, EP300 and TTC5 (in Regulation of TP53 Activity through Methylation); TP53 binds POU4F2 (in Regulation of TP53 Activity through Association with Co-factors); p53 family members bind ASPP1 or ASPP2 (in Regulation of TP53 Activity through Association with Co-factors); SETD8 methylates TP53 (in Regulation of TP53 Activity through Methylation); DYRK2 phosphorylates TP53 (in Regulation of TP53 Activity through Phosphorylation); TP53INP1 and HIPK2 bind TP53 (in Regulation of TP53 Activity through Phosphorylation); CK2:FACT phosphorylates TP53 (in Regulation of TP53 Activity through Phosphorylation); ING2 recruits EP300 to TP53 (in PI5P Regulates TP53 Acetylation); SMYD2 methylates TP53 (in Regulation of TP53 Activity through Methylation); KAT6A and PML bind TP53 (in Regulation of TP53 Activity through Acetylation); BRD7 binds TP53 and EP300 (in Regulation of TP53 Activity through Acetylation); NOC2L binds TP53 (in Regulation of TP53 Activity through Phosphorylation); RNF34 or RFFL ubiquitinates phosphorylated TP53 (in Regulation of TP53 Degradation); TP53 binds ZNF385A (in Transcriptional activation of cell cycle inhibitor p21); TP53 binds PPP1R13L (in Regulation of TP53 Activity through Association with Co-factors); TP53 binds POU4F1 (in Regulation of TP53 Activity through Association with Co-factors)

Participating genes (sub-pathways included) (76): Abraxas1, Atm, Atr, Atrip, Babam1, Babam2, Bard1, Blm, Brca1, Brcc3, Brip1, Ccna1, Ccna2, Ccnb1, Cdc25c, Cdk1, Chek1, Chek2, Dna2, Exo1, H2ax, H2bc1, H2bc12, H2bc18, H2bc21, H2bc22, H2bc26, H2bc27, H2bc3, H2bc4, H2bc7, H2bc9, H3f4, H4c1, Herc2, Hus1, Kat5, Mdc1, Mre11a, Nbn, Nsd2, Pias4, Rad1, Rad17, Rad50, Rad9a, Rad9b, Rbbp8, Rfc2, Rfc3, Rfc4, Rfc5, Rhno1, Rmi1, Rmi2, Rnf168, Rnf8, Rpa1, Rpa2, Rpa3, Sfn, Top3a, Topbp1, Trp53, Trp53bp1, Ube2n, Ube2v2, Uimc1, Wee1, Wrn, Ywhab, Ywhae, Ywhag, Ywhah, Ywhaq, Ywhaz